Organism: Fusarium mundagurra. Proteins placed by automatic annotation (unreviewed entries).

Sub-pathway: CDP-diacylglycerol from sn-glycerol 3-phosphate
Step 3 of 3: phosphatidate cytidylyltransferase (EC 2.7.7.41). Genes: FMUND_7050 (A0A8H6DHJ7)
  a 1,2-diacyl-sn-glycero-3-phosphate + CTP + H(+) = a CDP-1,2-diacyl-sn-glycerol + diphosphate [RHEA:16229]

Not placed at a step:
Other members. Genes: FMUND_3189 (A0A8H6DNU5)

Pathway: CDP-diacylglycerol biosynthesis (phospholipid metabolism) in Fusarium mundagurra.
